One subsystem of EMBL GEMs Pediococcus cellicola DSM 17757, a genome-scale metabolic model of Pediococcus cellicola DSM 17757: 3 reactions.
The model file names no subsystems; reactions are grouped by the subsystem or pathway that their identifiers have in BiGG, VMH, KEGG or MetaCyc, so a group may be only a fragment of its pathway.

reaction | equation | compartment | EC | gene rule | PMID
Fatty acid biosynthesis (n-C14:0) | Dodecanoyl-ACP (n-C12:0ACP) + 3 H+ + Malonyl-[acyl-carrier protein] + 2 NADPH => Acyl carrier protein + CO2 + H2O + Myristoyl-ACP (n-C14:0ACP) + 2 NADP+ | cytosol | - | - | -
Fatty acid biosynthesis (n-C16:1) | 2 H+ + Malonyl-[acyl-carrier protein] + Myristoyl-ACP (n-C14:0ACP) + NADPH => Acyl carrier protein + CO2 + H2O + Cis-hexadec-9-enoyl-[acyl-carrier protein] (n-C16:1) + NADP+ | cytosol | - | - | -
Fatty acid biosynthesis (n-C20:0) | 3 H+ + Malonyl-[acyl-carrier protein] + 2 NADPH + Octadecanoyl-ACP (n-C18:0ACP) => Acyl carrier protein + CO2 + H2O + 2 NADP+ + Eicosanoyl-ACP (n-C20:0) | cytosol | - | - | -

Subsystem: Fatty acid synthesis